L-tryptophan degradation via kynurenine pathway in Aptenodytes forsteri

Class: Amino-acid degradation. Proteins placed by automatic annotation (unreviewed entries).

Sub-pathway: L-kynurenine from L-tryptophan
Step 1 of 2: tryptophan 2,3-dioxygenase (EC 1.13.11.11). Genes: TDO2 (AS27_12850, A0A087R9V8)
  L-tryptophan + O2 = N-formyl-L-kynurenine [RHEA:24536]
